Hexose metabolism in Volvox reticuliferus

Class: Carbohydrate metabolism. Proteins placed by automatic annotation (unreviewed entries).

Member: hexokinase (EC 2.7.1.1). Genes: Vretifemale_446 (A0A8J4LUF3)
  a D-hexose + ATP = a D-hexose 6-phosphate + ADP + H(+) [RHEA:22740]
  D-fructose + ATP = D-fructose 6-phosphate + ADP + H(+) [RHEA:16125]
